Pathway: Pyrimidine metabolism - Nonomuraea coxensis
KEGG pathway ncx00240
Organism: Nonomuraea coxensis (Prokaryotes > Bacteria > Actinomycetota > Nonomuraea)
Genes are placed on KEGG's reference pathway by orthology. The organism may not use every step.
Class: Metabolism > Nucleotide metabolism

[Pyrimidine deoxyribonucleotide biosynthesis, UDP => dTTP (module M00938, complete in this genome)]
(1) UDP => dUDP. dUDP + Thioredoxin disulfide + H2O <=> Thioredoxin + UDP (R02018, EC 1.17.4.1). Catalysed by ribonucleoside-diphosphate reductase alpha chain: nrdZ (Nocox_28585), nrdJ (Nocox_31350); ribonucleoside-diphosphate reductase beta chain: nrdB (Nocox_28580).
(2) dUDP <=> dUTP. ATP + dUDP <=> ADP + dUTP (R02331, EC 2.7.4.6). Catalysed by nucleoside-diphosphate kinase: ndk (Nocox_31990).
(3) dUTP => dUMP. dUTP + H2O <=> dUMP + Diphosphate (R02100, EC 3.6.1.23). Catalysed by dUTP diphosphatase: dut (Nocox_30270).
(4) dUMP => dTMP. 5,10-Methylenetetrahydrofolate + dUMP + NADPH + H+ <=> Tetrahydrofolate + dTMP + NADP+ (R06613, EC 2.1.1.148). Catalysed by thymidylate synthase (FAD): thyX (Nocox_18820).
(5) dTMP => dTDP. ATP + dTMP <=> ADP + dTDP (R02094, EC 2.7.4.9). Catalysed by dTMP kinase: tmk (Nocox_41275).
(6) dTDP <=> dTTP. ATP + dTDP <=> ADP + dTTP (R02093, EC 2.7.4.6). Catalysed by nucleoside-diphosphate kinase: ndk.

[Pyrimidine ribonucleotide biosynthesis, UMP => UDP/UTP,CDP/CTP (module M00052, complete in this genome)]
(1) UMP <=> UDP. ATP + UMP <=> ADP + UDP (R00158, EC 2.7.4.22). Catalysed by uridylate kinase: pyrH (Nocox_08930).
(2) UDP <=> UTP. ATP + UDP <=> ADP + UTP (R00156, EC 2.7.4.6). Catalysed by nucleoside-diphosphate kinase: ndk.
(3) UTP => CTP. ATP + UTP + Ammonia <=> ADP + Orthophosphate + CTP (R00571, EC 6.3.4.2). Catalysed by CTP synthase: pyrG1 (Nocox_15980). Alternatively: ATP + UTP + L-Glutamine + H2O <=> ADP + Orthophosphate + CTP + L-Glutamate (R00573, EC 6.3.4.2). Catalysed by CTP synthase: pyrG1.
(4) CTP <=> CDP. ATP + CDP <=> ADP + CTP (R00570, EC 2.7.4.6). Catalysed by nucleoside-diphosphate kinase: ndk.

[Deoxyribonucleotide biosynthesis, ADP/GDP/CDP/UDP => dATP/dGTP/dCTP/dUTP (module M00053, complete in this genome)]
(1) ADP => dADP. dADP + Thioredoxin disulfide + H2O <=> Thioredoxin + ADP (R02017, EC 1.17.4.1). Catalysed by ribonucleoside-diphosphate reductase alpha chain: nrdZ, nrdJ; ribonucleoside-diphosphate reductase beta chain: nrdB.
(2) dADP => dATP. ATP + dADP <=> ADP + dATP (R01137, EC 2.7.4.6). Catalysed by nucleoside-diphosphate kinase: ndk.
(3) New starting compound: GDP => dGDP. dGDP + Thioredoxin disulfide + H2O <=> GDP + Thioredoxin (R02019, EC 1.17.4.1). Catalysed by ribonucleoside-diphosphate reductase alpha chain: nrdZ, nrdJ; ribonucleoside-diphosphate reductase beta chain: nrdB.
(4) dGDP => dGTP. ATP + dGDP <=> ADP + dGTP (R01857, EC 2.7.4.6). Catalysed by nucleoside-diphosphate kinase: ndk.
(5) New starting compound: CDP => dCDP. dCDP + Thioredoxin disulfide + H2O <=> Thioredoxin + CDP (R02024, EC 1.17.4.1). Catalysed by ribonucleoside-diphosphate reductase alpha chain: nrdZ, nrdJ; ribonucleoside-diphosphate reductase beta chain: nrdB.
(6) dCDP <=> dCTP. ATP + dCDP <=> ADP + dCTP (R02326, EC 2.7.4.6). Catalysed by nucleoside-diphosphate kinase: ndk.
(7) New starting compound: UDP => dUDP. Reaction R02018 (nrdZ, nrdJ, nrdB), as in step 1 of module M00938.
(8) dUDP <=> dUTP. Reaction R02331 (ndk), as in step 2 of module M00938.

[De novo pyrimidine biosynthesis, glutamine (+ PRPP) => UMP (module M00051, partly present)]
(1) L-Glutamine => Carbamoyl phosphate. 2 ATP + L-Glutamine + HCO3- + H2O <=> 2 ADP + Orthophosphate + L-Glutamate + Carbamoyl phosphate (R00575, EC 6.3.5.5). Catalysed by carbamoyl-phosphate synthase large subunit: carB2 (Nocox_15095); carbamoyl-phosphate synthase small subunit: carA2 (Nocox_15090).
(2) Carbamoyl phosphate => N-Carbamoyl-L-aspartate. Carbamoyl phosphate + L-Aspartate <=> Orthophosphate + N-Carbamoyl-L-aspartate (R01397, EC 2.1.3.2). Catalysed by aspartate carbamoyltransferase catalytic subunit: pyrB (Nocox_15080).
(3) N-Carbamoyl-L-aspartate <=> (S)-Dihydroorotate. (S)-Dihydroorotate + H2O <=> N-Carbamoyl-L-aspartate (R01993, EC 3.5.2.3). Catalysed by dihydroorotase: pyrC1 (Nocox_15085), dan2 (Nocox_33485).
(4) (S)-Dihydroorotate <=> Orotate. (S)-Dihydroorotate + Quinone <=> Orotate + Hydroquinone (R01868, EC 1.3.5.2). Catalysed by dihydroorotate dehydrogenase: pyrD2 (Nocox_39490). Alternatively: (S)-Dihydroorotate + NAD+ <=> Orotate + H+ + NADH (R01869, EC 1.3.1.14). Catalysed by dihydroorotate dehydrogenase electron transfer subunit: pyrK (Nocox_15100); dihydroorotate dehydrogenase (NAD+) catalytic subunit: pyrD1 (Nocox_15105).
(5) Orotate + 5-Phospho-alpha-D-ribose 1-diphosphate <=> Orotidine 5'-phosphate. Orotidine 5'-phosphate + Diphosphate <=> Orotate + 5-Phospho-alpha-D-ribose 1-diphosphate (R01870, EC 2.4.2.10). Catalysed by orotate phosphoribosyltransferase: pyrE (Nocox_01305).
(6) Orotidine 5'-phosphate => UMP. Orotidine 5'-phosphate <=> UMP + CO2 (R00965, EC 4.1.1.23). Catalysed by orotidine-5'-phosphate decarboxylase: pyrF (Nocox_15110), Nocox_27910.

[Further reactions]
3-Ureidopropionate => beta-Alanine. 3-Ureidopropionate + H2O <=> beta-Alanine + CO2 + Ammonia (R00905, EC 3.5.1.6). Catalysed by beta-ureidopropionase / N-carbamoyl-L-amino-acid hydrolase: amaB1 (Nocox_08535), amaB2 (Nocox_19910).
(R)-3-Ureidoisobutyrate => (R)-3-Amino-2-methylpropanoate. (R)-3-Ureidoisobutyrate + H2O <=> (R)-3-Amino-2-methylpropanoate + CO2 + Ammonia (R04666, EC 3.5.1.6). Catalysed by beta-ureidopropionase / N-carbamoyl-L-amino-acid hydrolase: amaB1, amaB2.
Uracil => UMP. UMP + Diphosphate <=> Uracil + 5-Phospho-alpha-D-ribose 1-diphosphate (R00966, EC 2.4.2.9). Catalysed by uracil phosphoribosyltransferase: upp (Nocox_42205); pyrimidine operon attenuation protein / uracil phosphoribosyltransferase: pyrR (Nocox_15075).
UMP => Uridine. UMP + H2O <=> Uridine + Orthophosphate (R00963, EC 3.1.3.5). Catalysed by 5'-nucleotidase: yhcR (Nocox_03375); 5'-nucleotidase: nagD (Nocox_17410).
Barbiturate <=> 3-Oxo-3-ureidopropanoate. Barbiturate + H2O <=> 3-Oxo-3-ureidopropanoate (R02139, EC 3.5.2.1). Catalysed by barbiturase: bar1 (Nocox_29475).
Uracil <=> Pseudouridine 5'-phosphate. Uracil + D-Ribose 5-phosphate <=> Pseudouridine 5'-phosphate + H2O (R01055, EC 4.2.1.70). Catalysed by pseudouridylate synthase: psuG (Nocox_28985).
Uridine => Uracil. Uridine + H2O <=> Uracil + D-Ribose (R01080, EC 3.2.2.3). Catalysed by inosine/uridine nucleosidase: rihA (Nocox_39795).
5-Methylbarbiturate <=> 3-Oxo-3-ureidoisobutyrate. 5-Methylbarbiturate + H2O <=> 3-Oxo-3-ureidoisobutyrate (R10777, EC 3.5.2.1). Catalysed by barbiturase: bar1.
dUMP => dUDP. ATP + dUMP <=> ADP + dUDP (R02098, EC 2.7.4.9). Catalysed by dTMP kinase: tmk.
dUMP => Deoxyuridine. dUMP + H2O <=> Deoxyuridine + Orthophosphate (R02102, EC 3.1.3.5). Catalysed by 5'-nucleotidase: yhcR; 5'-nucleotidase: nagD.
Deoxyuridine => dUMP. ATP + Deoxyuridine <=> ADP + dUMP (R02099, EC 2.7.1.21). Catalysed by thymidine kinase: tdk (Nocox_29555).
Deoxyuridine <=> Uracil. Deoxyuridine + Orthophosphate <=> Uracil + 2-Deoxy-D-ribose 1-phosphate (R02484, EC 2.4.2.4). Catalysed by thymidine phosphorylase: pdp (Nocox_05125).
dTMP => Thymidine. dTMP + H2O <=> Thymidine + Orthophosphate (R01569, EC 3.1.3.5). Catalysed by 5'-nucleotidase: yhcR; 5'-nucleotidase: nagD.
Thymidine => dTMP. ATP + Thymidine <=> ADP + dTMP (R01567, EC 2.7.1.21). Catalysed by thymidine kinase: tdk.
Thymidine <=> Thymine + 2-Deoxy-D-ribose 1-phosphate. Thymidine + Orthophosphate <=> Thymine + 2-Deoxy-D-ribose 1-phosphate (R01570, EC 2.4.2.4). Catalysed by thymidine phosphorylase: pdp.
dTTP => dTMP. dTTP + H2O <=> dTMP + Diphosphate (R11323, EC 3.6.1.-). Catalysed by nucleoside triphosphate pyrophosphatase: maf (Nocox_31555).
UTP => UMP. UTP + H2O <=> UMP + Diphosphate (R00662, EC 3.6.1.-). Catalysed by nucleoside triphosphate pyrophosphatase: maf.
CTP => CMP. CTP + H2O <=> CMP + Diphosphate (R00515, EC 3.6.1.-). Catalysed by nucleoside triphosphate pyrophosphatase: maf.
CMP => Cytidine. CMP + H2O <=> Cytidine + Orthophosphate (R00511, EC 3.1.3.5). Catalysed by 5'-nucleotidase: yhcR; 5'-nucleotidase: nagD.
CMP <=> CDP. ATP + CMP <=> ADP + CDP (R00512, EC 2.7.4.25). Catalysed by CMP/dCMP kinase: cmk (Nocox_16045).
dCMP => Deoxycytidine. dCMP + H2O <=> Deoxycytidine + Orthophosphate (R01664, EC 3.1.3.5). Catalysed by 5'-nucleotidase: yhcR; 5'-nucleotidase: nagD.
dCMP <=> dCDP. ATP + dCMP <=> ADP + dCDP (R01665, EC 2.7.4.25). Catalysed by CMP/dCMP kinase: cmk.
2'-Deoxy-5-hydroxymethylcytidine-5'-diphosphate => 2'-Deoxy-5-hydroxymethylcytidine-5'-triphosphate. 2'-Deoxy-5-hydroxymethylcytidine-5'-diphosphate + ATP <=> 2'-Deoxy-5-hydroxymethylcytidine-5'-triphosphate + ADP (R00139, EC 2.7.4.6). Catalysed by nucleoside-diphosphate kinase: ndk.
Deoxycytidine => Deoxyuridine. Deoxycytidine + H2O <=> Deoxyuridine + Ammonia (R02485, EC 3.5.4.5). Catalysed by cytidine deaminase: cdd (Nocox_05120).
dCTP => dUTP. dCTP + H2O <=> dUTP + Ammonia (R02325, EC 3.5.4.13). Catalysed by dCTP deaminase: dcd (Nocox_03355).
Cytidine => Uridine. Cytidine + H2O <=> Uridine + Ammonia (R01878, EC 3.5.4.5). Catalysed by cytidine deaminase: cdd.
2',3'-Cyclic UMP => 3'-UMP. 2',3'-Cyclic UMP + H2O <=> 3'-UMP (R03538, EC 3.1.4.16). Catalysed by 2',3'-cyclic-nucleotide 2'-phosphodiesterase / 3'-nucleotidase: yfkN (Nocox_38760).
3'-UMP => Uridine. 3'-UMP + H2O <=> Uridine + Orthophosphate (R01877, EC 3.1.3.6). Catalysed by 2',3'-cyclic-nucleotide 2'-phosphodiesterase / 3'-nucleotidase: yfkN.
2',3'-Cyclic CMP => 3'-CMP. 2',3'-Cyclic CMP + H2O <=> 3'-CMP (R03929, EC 3.1.4.16). Catalysed by 2',3'-cyclic-nucleotide 2'-phosphodiesterase / 3'-nucleotidase: yfkN.
3'-CMP => Cytidine. 3'-CMP + H2O <=> Cytidine + Orthophosphate (R02370, EC 3.1.3.6). Catalysed by 2',3'-cyclic-nucleotide 2'-phosphodiesterase / 3'-nucleotidase: yfkN.

[Modules complete in this genome]
Pyrimidine ribonucleotide biosynthesis, UMP => UDP/UTP,CDP/CTP (M00052)
Deoxyribonucleotide biosynthesis, ADP/GDP/CDP/UDP => dATP/dGTP/dCTP/dUTP (M00053)
Pyrimidine deoxyribonucleotide biosynthesis, UDP => dTTP (M00938)
